Target: A0A8I6G553
Organism: Rattus norvegicus (translated from human by orthology)
Evidence: text mining, prediction, high-throughput screens or automatic expansion of pathway diagrams; not curated as such by hand
Identifier: A0A8I6G553

Text-mined or predicted regulation:
- A0A0G2JSI8 induces transcription of A0A8I6G553 [ExTRI, GEREDB; PMID 15744016, 19680559, 24914937]
- Pou1f1 (Pituitary-specific positive transcription factor 1) induces transcription of A0A8I6G553 [ExTRI; PMID 19965921, 8625613]
- Ttf1 induces transcription of A0A8I6G553 [ExTRI; PMID 11036938, 11161473]
- A0A0G2K638 induces transcription of A0A8I6G553 [GEREDB; PMID 18259093]
- A0A8I5ZZX6 represses transcription of A0A8I6G553 [GEREDB; PMID 19996387]
- A6HB98 induces transcription of A0A8I6G553 [ExTRI; PMID 24914937]
- A6HM54 induces transcription of A0A8I6G553 [GEREDB; PMID 20667983]
- A6KMK2 induces transcription of A0A8I6G553 [ExTRI; PMID 19965921]
- Arnt induces transcription of A0A8I6G553 [ExTRI; PMID 24914937]
- Egr1 induces transcription of A0A8I6G553 [ExTRI; PMID 11328855]
- Esr1 induces transcription of A0A8I6G553 [ExTRI, RegNetwork, TRED, DoRothEA confidence D; PMID 24914937]
- Esr2 induces transcription of A0A8I6G553 [ExTRI; PMID 24914937]
- Fos (Protein c-Fos) induces transcription of A0A8I6G553 [ExTRI; PMID 24018543]
- Jun (Transcription factor Jun) induces transcription of A0A8I6G553 [ExTRI, RegNetwork, TRED, DoRothEA confidence D; PMID 24018543]
- Ncoa3 induces transcription of A0A8I6G553 [ExTRI, GEREDB; PMID 19357364]
- Nr5a1 (Steroidogenic factor 1) induces transcription of A0A8I6G553 [ExTRI; PMID 11328855]
- Rara induces transcription of A0A8I6G553 [ExTRI; PMID 8625613]
- Stat5b induces transcription of A0A8I6G553 [ExTRI; PMID 24914937]
- Tfap2a induces transcription of A0A8I6G553 [GEREDB; PMID 10842061]
- Transcription factors without a cited paper, each regulates transcription of A0A8I6G553: Creb1, Nfic [RegNetwork, TRED, DoRothEA confidence D]; Gata2, Gata3 [PAZAR, DoRothEA confidence D]